D-myo-inositol-5-phosphate metabolism

Organism: Rosa multiflora
Source: RmultifloraCyc enzyme list, placed on PMN pathways by enzyme name (computationally predicted pathway/genome database)

Reaction steps:
1. a 1-phosphatidyl-1D-myo-inositol 4,5-bisphosphate + H2O => a 1-phosphatidyl-1D-myo-inositol 5-phosphate + phosphate (EC 3.1.3.78; RXN-9779)
   no enzyme is linked to this step in the database
   follows step 3
2. 1-phosphatidyl-1D-myo-inositol 3,5-bisphosphate + H2O => a 1-phosphatidyl-1D-myo-inositol 5-phosphate + phosphate (EC 3.1.3.95; RXN-10958)
   no enzyme is linked to this step in the database
3. a 1-phosphatidyl-1D-myo-inositol 5-phosphate + ATP => a 1-phosphatidyl-1D-myo-inositol 4,5-bisphosphate + ADP + H+ (EC 2.7.1.149; 2.7.1.149-RXN)
   no enzyme is linked to this step in the database
   follows step 1
4. a 1-phosphatidyl-1D-myo-inositol 4,5-bisphosphate + H2O => a 1,2-diacyl-sn-glycerol + D-myo-inositol (1,4,5)-trisphosphate + H+ (EC 3.1.4.11; 3.1.4.11-RXN)
   enzyme: 1-phosphatidylinositol-4,5-bisphosphate phosphodiesterase, encoded by RMU_SC0017405.1_G000001, RMU_SC0018500.1_G000001, RMU_SC0018500.1_G000002, RMU_SC0000738.1_G000003, RMU_SC0000738.1_G000007, RMU_SC0000738.1_G000034, RMU_SC0020463.1_G000001, RMU_SC0001097.1_G000040, RMU_SC0030456.1_G000001, RMU_SC0007688.1_G000005, RMU_SC0041308.1_G000001, RMU_CO8189356.1_G000001, RMU_CO8378527.1_G000001, RMU_CO8429665.1_G000001, RMU_CO8457285.1_G000001

Genes (15): RMU_SC0017405.1_G000001, RMU_SC0018500.1_G000001, RMU_SC0018500.1_G000002, RMU_SC0000738.1_G000003, RMU_SC0000738.1_G000007, RMU_SC0000738.1_G000034, RMU_SC0020463.1_G000001, RMU_SC0001097.1_G000040, RMU_SC0030456.1_G000001, RMU_SC0007688.1_G000005, RMU_SC0041308.1_G000001, RMU_CO8189356.1_G000001, RMU_CO8378527.1_G000001, RMU_CO8429665.1_G000001, RMU_CO8457285.1_G000001

Identifier: PWY-6367
Pathway class: Cyclitol Biosynthesis; Phospholipid Biosynthesis
Linked pathways: 1-phosphatidyl-1D-myo-inositol 3,5-bisphosphate -> 3-phosphoinositide biosynthesis; D-myo-inositol (1,4,5)-trisphosphate -> D-myo-inositol (1,4,5)-trisphosphate degradation -> D-myo-inositol (1,3,4)-trisphosphate biosynthesis
Evidence in the reference record: experimental
References: PMID 18774718

Summary (from the reference record of this pathway):
General Background myo-Inositol-containing phospholipids play an important role in the control of cellular functions within eukaryotic cells, being part of the intracellular signal transductions pathways from various regulators, including hormones, neurotransmitters, growth factors, and serum [PMID 164246]. When these regulators interact with their receptors in cell membranes, they induce the hydrolysis of certain phosphoinositides to produce second messenger molecules. phosphatidylinositol 5-phosphate was discovered in 1997 in mammalian fibroblasts as a source for phosphatidylinositol 4,5-bisphosphate [PMID 9367159], and is still considered the least-characterized member of the phosphoinositol family. It is believed to play a role as a regulator of membrane trafficking [PMID 18774718]. The best established pathway for the synthesis of phosphatidylinositol 5-phosphate is the dephosphorylation of 1-phosphatidyl-1D-myo-inositol 3,5-bisphosphate, catalyzed by a number of myotubularin-related phosphatases, such as MTMR3 [PMID 11676921] and MTMR14 [PMID 17008356]. Another source for the compound is the removal of the 4-phosphate group from a 1-phosphatidyl-1D-myo-inositol 4,5-bisphosphate by either of two dedicated phsphatases, encoded by TMEM55A and TMEM55B [PMID 16365287]. It has been shown that phosphatidylinositol 5-phosphate is phosphorylated to a 1-phosphatidyl-1D-myo-inositol 4,5-bisphosphate by phosphatidylinositol-5-phosphate 4-kinase, encoded by PIP4K2A [PMID 9367159]. However, the concentration of phosphatidylinositol 5-phosphate in the cell is very low (about 2% of phosphatidylinositol 4-phosphate), and thus it is unlikely that its main role is as a source of a 1-phosphatidyl-1D-myo-inositol 4,5-bisphosphate biosynthesis. However, the exact role of this compound in the cell is still unknown.
